RNA biosynthesis > transcriptional regulation > transcriptional repression
Vaccinium macrocarpon, MapMan bin assignment (PLAZA 5.0)

Identifier: 15.5.51
Parent bin: RNA biosynthesis > transcriptional regulation
Child terms with annotated genes: RNA biosynthesis > transcriptional regulation > transcriptional repression > transcriptional co-repressor (TPL/TPR) (6); RNA biosynthesis > transcriptional regulation > transcriptional repression > transcriptional co-repressor (AFP/NINJA) (4); RNA biosynthesis > transcriptional regulation > transcriptional repression > transcriptional repressor (NF-X1) (1); RNA biosynthesis > transcriptional regulation > transcriptional repression > LEUNIG-SEUSS repressor complex (6); RNA biosynthesis > transcriptional regulation > transcriptional repression > PPD-KIX repressor complex (2)

RNA biosynthesis > transcriptional regulation > transcriptional repression > transcriptional co-repressor (TPL/TPR) (6):
vmacro00233, vmacro18997, vmacro20580, vmacro06146, vmacro01532, vmacro16873

RNA biosynthesis > transcriptional regulation > transcriptional repression > transcriptional co-repressor (AFP/NINJA) (4):
vmacro05639, vmacro10429, vmacro10868, vmacro14728

RNA biosynthesis > transcriptional regulation > transcriptional repression > transcriptional repressor (NF-X1) (1):
vmacro06970

RNA biosynthesis > transcriptional regulation > transcriptional repression > LEUNIG-SEUSS repressor complex (6):
vmacro15917, vmacro09857, vmacro05221, vmacro14755, vmacro06718, vmacro13920

RNA biosynthesis > transcriptional regulation > transcriptional repression > PPD-KIX repressor complex (2):
- vmacro05177
- vmacro06143
